Lipoprotein biosynthesis (signal peptide cleavage) in Pontibacter akesuensis

Class: Protein modification. Proteins placed by automatic annotation (unreviewed entries).

Other members. Genes: lspA (SAMN04487941_1822, A0A1I7I0J8)
